Pathway: Benzoate degradation - Clostridium butyricum
KEGG pathway cbut00362
Organism: Clostridium butyricum (Prokaryotes > Bacteria > Clostridia > Clostridium)
Genes are placed on KEGG's reference pathway by orthology. The organism may not use every step.
Class: Metabolism > Xenobiotics biodegradation and metabolism

Reactions:
(S)-3-Hydroxybutanoyl-CoA => Acetoacetyl-CoA. (S)-3-Hydroxybutanoyl-CoA + NADP+ <=> Acetoacetyl-CoA + NADPH + H+ (R01976, EC 1.1.1.157). Catalysed by 3-hydroxybutyryl-CoA dehydrogenase: ATN24_03170.
Acetoacetyl-CoA => Acetyl-CoA. 2 Acetyl-CoA <=> CoA + Acetoacetyl-CoA (R00238, EC 2.3.1.9). Catalysed by acetyl-CoA C-acetyltransferase: ATN24_03775.
